A KEGG organism pathway
Organism: Roseobacter denitrificans (Prokaryotes > Bacteria > Alphaproteobacteria > Roseobacter)
Projected from a reference pathway through KEGG orthologs, so not all of it need apply to this organism.

Genes
* mfd (RD1_2746): transcription-repair coupling factor [K03723; EC 5.6.2.4]
* uvrA (RD1_2993): excinuclease ABC, A subunit [K03701]
* uvrB (RD1_1254): excinuclease ABC, B subunit [K03702]
* RD1_3374: DNA helicase II, putative [K03657; EC 5.6.2.4]
* polA (RD1_0349): DNA polymerase I [K02335; EC 2.7.7.7]
* ligA (RD1_2602): DNA ligase, NAD-dependent [K01972; EC 6.5.1.2]

This pathway is Nucleotide excision repair - Roseobacter denitrificans.
KEGG pathway rde03420
Class: Genetic Information Processing > Replication and repair
